Aromatic Acid Breakdown in Nocardiopsis trehalosi NBRC 14201
Subsystem of EMBL GEMs Nocardiopsis trehalosi NBRC 14201, a genome-scale metabolic model of Nocardiopsis trehalosi NBRC 14201. It holds 3 reactions and 3 genes.
The model file names no subsystems; reactions are grouped by the subsystem or pathway that their identifiers have in BiGG, VMH, KEGG or MetaCyc, so a group may be only a fragment of its pathway.

reaction | equation | compartment | EC | gene rule | PMID
3HOXPACt2pp: HPA permease | H+ [periplasm] + 3 Hydroxyphenylacetic acid [periplasm] => H+ [cytosol] + 3 Hydroxyphenylacetic acid [cytosol] | several | - | WP_067966627.1 or WP_067975016.1 | -
3HPAOX: HPA monooxygenase | H+ + NADH + O2 + 3 Hydroxyphenylacetic acid => H2O + NAD+ + 3-4-Dihydroxyphenylacetate | cytosol | 1.14.14.9 | - | -
PACt1: Phenylacetic acid transport via outer membrane porin | Phenylacetic acid [extracellular space] <=> Phenylacetic acid [periplasm] | several | - | WP_067975646.1 | -

Genes: WP_067966627.1, WP_067975016.1, WP_067975646.1